Thiamine diphosphate biosynthesis in Piprites chloris

Class: Cofactor biosynthesis. Proteins placed by automatic annotation (unreviewed entries).

Sub-pathway: thiamine diphosphate from thiamine
Step 1 of 1. Genes: Tpk1 (PIPCHL_R01233, A0A7L0J2T0)
  thiamine + UTP = thiamine diphosphate + UMP + H(+) [RHEA:79423]
